Organism: Salinisphaera japonica YTM-1. Proteins placed by automatic annotation (unreviewed entries).

Sub-pathway: L-homoserine from L-aspartate
Step 1 of 3: aspartate kinase (EC 2.7.2.4). Genes: SAJA_03275 (A0A423Q017)
  L-aspartate + ATP = 4-phospho-L-aspartate + ADP [RHEA:23776]
Step 2 of 3: aspartate-semialdehyde dehydrogenase (EC 1.2.1.11). Genes: SAJA_12560 (A0A423PJ47), asd (SAJA_12075, A0A423PJY5)
  L-aspartate 4-semialdehyde + phosphate + NADP(+) = 4-phospho-L-aspartate + NADPH + H(+) [RHEA:24284]
Step 3 of 3: homoserine dehydrogenase (EC 1.1.1.3). Genes: SAJA_10755 (A0A423PM24)
  L-homoserine + NAD(+) = L-aspartate 4-semialdehyde + NADH + H(+) [RHEA:15757]

Sub-pathway: O-succinyl-L-homoserine from L-homoserine
Step 1 of 1: homoserine O-succinyltransferase (EC 2.3.1.46). Genes: metX (SAJA_12010, A0A423PK23)
  L-homoserine + succinyl-CoA = O-succinyl-L-homoserine + CoA [RHEA:22008]

Sub-pathway: L-homocysteine from O-succinyl-L-homoserine
Step 1 of 1. Genes: metZ (SAJA_00345, A0A423Q253)
  O-succinyl-L-homoserine + hydrogen sulfide = L-homocysteine + succinate [RHEA:27826]

Sub-pathway: L-methionine from L-homocysteine (MetH route)
Step 1 of 1: methionine synthase (EC 2.1.1.13). Genes: SAJA_04525 (A0A423PYZ0)
  (6S)-5-methyl-5,6,7,8-tetrahydrofolate + L-homocysteine = (6S)-5,6,7,8-tetrahydrofolate + L-methionine [RHEA:11172]

Pathway: L-methionine biosynthesis via de novo pathway (amino-acid biosynthesis) in Salinisphaera japonica YTM-1.
